One subsystem of Gemmobacter-aquarius (paromita98/RECONSTRUCTION-OF-GENOME-SCALE-METABOLIC-MODEL), a genome-scale metabolic model of Paragemmobacter aquarius: 3 reactions.

1. Cysteine hydrogen-sulfide-lyase (adding HCN), EC 4.4.1.9
   HCN + Cysteine ⇌ H+ + H2S + L-3-Cyanoalanine  (cytosol)

2. L-cysteine hydrogen-sulfide-lyase (adding HCN), EC 4.4.1.9
   L-Cysteine + HCN → H+ + H2S + L-3-Cyanoalanine  (cytosol)

3. Cysteine hydrogen-sulfide-lyase (adding HCN), EC 4.4.1.9
   HCN + D-Cysteine → H+ + H2S + L-3-Cyanoalanine  (cytosol)

Subsystem: cyanide detoxification I